Gluconeogenesis in Cycloclasticus zancles 78-ME

Genome GCF_000442595.1 (Gammaproteobacteria); 3 of 6 orthologous groups present.

- PpsA, Phosphoenolpyruvate synthase/pyruvate phosphate dikinase (COG0574; EC 2.7.9.1;EC 2.7.9.2): CYCME_RS04660 (WP_020932264.1, 789 aa)
- PckA, Phosphoenolpyruvate carboxykinase, ATP-dependent (COG1866; EC 4.1.1.49): CYCME_RS05035 (WP_020932308.1, 534 aa)
- SuhB, Archaeal fructose-1,6-bisphosphatase (COG0483; EC 3.1.3.11): CYCME_RS05705 (WP_015006070.1, 266 aa)
Not found in this genome: PckG (COG1274), Fbp (COG0158), FbpC (COG3855)
